# Protein homeostasis > proteolysis > metallopeptidase activities > M16 families

Organism: Allium sativum
Source: MapMan bin assignment (PLAZA 5.0)

Protein homeostasis > proteolysis > metallopeptidase activities > M16 families > peptidase (PQQL-like) (1):
Asa1G04431

Protein homeostasis > proteolysis > metallopeptidase activities > M16 families > peptidase (Nardilysin-like) (4):
Asa0G00382, Asa2G05591, Asa0G00381, Asa8G03122

Identifier: 19.4.5.4
Parent bin: Protein homeostasis > proteolysis > metallopeptidase activities
Child terms with annotated genes: Protein homeostasis > proteolysis > metallopeptidase activities > M16 families > peptidase (PQQL-like) (1); Protein homeostasis > proteolysis > metallopeptidase activities > M16 families > peptidase (Nardilysin-like) (4)
